Regulation of mitotic cell cycle

Organism: Plasmodium falciparum
Source: Reactome R-PFA-453276

Inferred computationally, by protein orthology, from the curated human pathway; names of forms and residue numbers follow that pathway's proteins.

Part of: Cell Cycle, Mitotic
Contains the pathways:
- APC/C-mediated degradation of cell cycle proteins

Genes (sub-pathways included) (36): C6KST3, O77396, PF3D7_0205900, PF3D7_0312300, PF3D7_0413600, PF3D7_0510800, PF3D7_0629800, PF3D7_0912900, PF3D7_1008400, PF3D7_1017900, PF3D7_1026400, PF3D7_1030500, PF3D7_1129200, PF3D7_1130400, PF3D7_1211800, PF3D7_1248900, PF3D7_1306400, PF3D7_1311500, PF3D7_1313000, PF3D7_1367000, PF3D7_1368100, PF3D7_1402300, PF3D7_1414000, PF3D7_1466300, Q7K6A9, Q8I0U7, Q8I261, Q8I6T3, Q8IAR3, Q8IBI3, Q8ID50, Q8IDG2, Q8IDG3, Q8IJT1, Q8IK90, Q8IKC9